# Valine, leucine and isoleucine degradation - Segatella bryantii
KEGG pathway pby00280
Organism: Segatella bryantii (Prokaryotes > Bacteria > Bacteroidota > Segatella)
Genes are placed on KEGG's reference pathway by orthology. The organism may not use every step.
Only part of this genome's gene assignments is listed here.
Class: Metabolism > Amino acid metabolism

[Reactions]
  L-Leucine <=> 4-Methyl-2-oxopentanoate. L-Leucine + 2-Oxoglutarate <=> 4-Methyl-2-oxopentanoate + L-Glutamate (R01090, EC 2.6.1.42). Catalysed by branched-chain amino acid aminotransferase: L6471_12215.
  L-Valine <=> 3-Methyl-2-oxobutanoic acid. L-Valine + 2-Oxoglutarate <=> 3-Methyl-2-oxobutanoic acid + L-Glutamate (R01214, EC 2.6.1.42). Catalysed by branched-chain amino acid aminotransferase: L6471_12215.
  L-Isoleucine <=> (S)-3-Methyl-2-oxopentanoic acid. L-Isoleucine + 2-Oxoglutarate <=> (S)-3-Methyl-2-oxopentanoic acid + L-Glutamate (R02199, EC 2.6.1.42). Catalysed by branched-chain amino acid aminotransferase: L6471_12215.
